NXNL1
Organism: Pan troglodytes

Receptors in cell-cell communication lists:
BSG: listed by ConnectomeDB2025; inferred from the human pair; PMID 25957687